L-arginine biosynthesis in Dimorphilus gyrociliatus

Class: Amino-acid biosynthesis. Proteins placed by automatic annotation (unreviewed entries).

Sub-pathway: L-arginine from L-ornithine and carbamoyl phosphate
Step 2 of 3: argininosuccinate synthase (EC 6.3.4.5). Genes: DGYR_LOCUS6712 (A0A7I8VRG0)
  L-citrulline + L-aspartate + ATP = 2-(N(omega)-L-arginino)succinate + AMP + diphosphate + H(+) [RHEA:10932]
